L-valine degradation in Acromyrmex heyeri

Class: Amino-acid degradation. Proteins placed by automatic annotation (unreviewed entries).

Member: 3-hydroxyisobutyrate dehydrogenase (EC 1.1.1.31). Genes: Hibadh (G6Z77_0006887, A0A836FJB2)
  3-hydroxy-2-methylpropanoate + NAD(+) = 2-methyl-3-oxopropanoate + NADH + H(+) [RHEA:17681]
Member: 3-hydroxyisobutyryl-CoA hydrolase (EC 3.1.2.4). Genes: Hibch_1 (G6Z77_0014031, A0A836G3S3), Hibch_0 (G6Z77_0014030, A0A836JZB4)
  3-hydroxy-2-methylpropanoyl-CoA + H2O = 3-hydroxy-2-methylpropanoate + CoA + H(+) [RHEA:20888]
